Organism: Mesobacillus foraminis. Proteins placed by automatic annotation (unreviewed entries).

Sub-pathway: phenylpyruvate from prephenate
Step 1 of 1: prephenate dehydratase (EC 4.2.1.51). Genes: pheA (EV146_107275, A0A4R2BE81)
  prephenate + H(+) = 3-phenylpyruvate + CO2 + H2O [RHEA:21648]

Pathway: L-phenylalanine biosynthesis (amino-acid biosynthesis) in Mesobacillus foraminis.
